Path2Models BMID000000141971: Reactions with no subsystem (part 2 of 5)
Organism: Clostridium ljungdahlii (strain ATCC 55383 / DSM 13528 / PETC)
610 reactions and 473 genes.

- CoA + a [methyl-Co(III) corrinoid Fe-S protein] + carbon monoxide <-> acetyl-CoA(4-) + a [Co(I) corrinoid Fe-S protein] in the intracellular. MNXR61853_i (EC 2.3.1.169), encoded by MetaCyc_GHMO_3754_MONOMER or MetaCyc_GHMO_3756_MONOMER or MetaCyc_GHMO_3757_MONOMER or MetaCyc_GHMO_3766_MONOMER.
- 5-methyltetrahydrofolate(2-) + a [Co(I) corrinoid Fe-S protein] <-> (6S)-5,6,7,8-tetrahydrofolate + a [methyl-Co(III) corrinoid Fe-S protein] in the intracellular. MNXR20546_i (EC 2.1.1.258), encoded by MetaCyc_GHMO_3755_MONOMER.
- (6R)-5,10-methylenetetrahydrofolate + H2O <-> formaldehyde + (6S)-5,6,7,8-tetrahydrofolate in the intracellular. R09093, no gene assigned.
- (6S)-5,6,7,8-tetrahydrofolate + N-formylmethionyl-tRNA(fMet) <-> 10-formyltetrahydrofolate(2-) + L-methionyl-tRNA(fMet) in the intracellular. MNXR62026_i (EC 2.1.2.9), encoded by MetaCyc_GHMO_1257_MONOMER.
- a [glycine-cleavage complex H protein] N6-aminomethyldihydrolipoyl-L-lysine + (6S)-5,6,7,8-tetrahydrofolate <-> a [glycine-cleavage complex H protein] N6-dihydrolipoyl-L-lysine + NH4(+) + (6R)-5,10-methylenetetrahydrofolate in the intracellular. MNXR20390_i (EC 2.1.2.10), encoded by MetaCyc_GHMO_2417_MONOMER.
- H(+) + NADH(2-) + a [glycine-cleavage complex H protein] N6-lipoyl-L-lysine <-> a [glycine-cleavage complex H protein] N6-dihydrolipoyl-L-lysine + NAD(+) in the intracellular. MNXR23378_i (EC 1.8.1.4), no gene assigned.
- H(+) + NADH(2-) + but-2-enoate <-> butyrate + NAD(+) in the intracellular. butanoate:NAD+ delta2-oxidoreductase (EC 1.3.1.31), encoded by MetaCyc_GHMO_1616_MONOMER or MetaCyc_GHMO_2873_MONOMER or MetaCyc_GHMO_2983_MONOMER or MetaCyc_GHMO_3074_MONOMER or MetaCyc_GHMO_3347_MONOMER or MetaCyc_GHMO_3858_MONOMER.
- acetoacetate + butanoyl-CoA <-> butyrate + acetoacetyl-CoA in the intracellular. MNXR61623_i (EC 2.8.3.9), no gene assigned.
- H(+) + NADPH + acetoacetyl-CoA <-> (S)-3-hydroxybutanoyl-CoA(4-) + NADP(+) in the intracellular. MNXR61626_i (EC 1.1.1.157), encoded by MetaCyc_GHMO_2355_MONOMER or MetaCyc_GHMO_3729_MONOMER.
- a (1'-hydroxy-3',5'-dioxo-2'-(3''-oxobutanoyl)cyclohexyl)-3,5-dioxohexanethioate-[PKS-acp] + NADPH <-> a (1',5'-dihydroxy-3'-oxo-2'-(3''-oxobutanoyl)cyclohexyl)-3,5-dioxohexanethioate-[PKS-acp] + NADP(+) in the intracellular. MNXR24381_i (EC 1.3.1.-), encoded by MetaCyc_GHMO_1707_MONOMER or MetaCyc_GHMO_1782_MONOMER or MetaCyc_GHMO_2519_MONOMER or MetaCyc_GHMO_2820_MONOMER.
- 2 H(+) + riboflavin + NADPH <-> H(+) + reduced riboflavin + NADP(+) in the intracellular. reduced-riboflavin:NADP+ oxidoreductase (EC 1.5.1.30, 1.5.1.41), encoded by MetaCyc_GHMO_1526_MONOMER or MetaCyc_GHMO_1537_MONOMER or MetaCyc_GHMO_2634_MONOMER or MetaCyc_GHMO_2792_MONOMER.
- H(+) + a trans-Δ3-cis-Δ5-dodecenoyl-[acp] + NADPH <-> a cis-Δ5-dodecenoyl-[acp] + NADP(+) in the intracellular. MNXR24132_i (EC 1.3.1.10), no gene assigned.
- a 3-oxo-cis-Δ7-tetradecenoyl-[acp] + CO(2) + holo-[acyl-carrier protein] <-> a cis-Δ5-dodecenoyl-[acp] + a malonyl-[acp] in the intracellular. MNXR37315_i (EC 2.3.1.41), encoded by MetaCyc_GHMO_4214_MONOMER or MetaCyc_GHMO_4218_MONOMER.
- a 3-oxo-petroslinoyl-[acp] + CO(2) + holo-[acyl-carrier protein] <-> a Δ4-hexadecenoyl-[acp] + a malonyl-[acp] in the intracellular. MNXR37790_i, no gene assigned.
- a 3-oxo-glutaryl-[acp] methyl ester + CoA + CO(2) <-> a malonyl-[acp] + malonyl-CoA methyl ester in the intracellular. MNXR62388_i (EC 2.3.1.180), no gene assigned.
- a 3-oxo-cis-vaccenoyl-[acp] + CO(2) + holo-[acyl-carrier protein] <-> a palmitoleoyl-[acp] + a malonyl-[acp] in the intracellular. MNXR36778_i (EC 2.3.1.179), no gene assigned.
- H2O + a palmitoleoyl-[acp] <-> H(+) + holo-[acyl-carrier protein] + palmitoleate in the intracellular. MNXR37888_i (EC 3.1.2.14), no gene assigned.
- H2O + a palmitoyl-[acp] <-> H(+) + palmitate + holo-[acyl-carrier protein] in the intracellular. MNXR37887_i (EC 3.1.2.14), no gene assigned.
- an octanoyl-[acp] + lipoylprotein <-> a [lipoyl-carrier protein] N6-octanoyl-L-lysine + holo-[acyl-carrier protein] in the intracellular. MNXR63989_i (EC 2.3.1.181), no gene assigned.
- ATP + octanoate + lipoylprotein <-> diphosphate(3-) + AMP + a [lipoyl-carrier protein] N6-octanoyl-L-lysine in the intracellular. MNXR63877_i, encoded by MetaCyc_GHMO_921_MONOMER.
- 2 5'-deoxyadenosine + 2 L-methionine zwitterion + a [lipoyl-carrier protein] N6-lipoyl-L-lysine <-> 2 S-adenosyl-L-methionine + a [lipoyl-carrier protein] N6-octanoyl-L-lysine + 2 hydrogen sulfide in the intracellular. MNXR63990_i (EC 2.8.1.8), encoded by MetaCyc_GHMO_3320_MONOMER.
- S-adenosyl-L-methionine + a reduced flavodoxin + a [formate C acetyltransferase]-glycine <-> a [formate C acetyltransferase]-glycin -2-yl radical + a flavodoxin semiquinone + 5'-deoxyadenosine + L-methionine zwitterion in the intracellular. MNXR49917_i (EC 1.97.1.4), encoded by MetaCyc_GHMO_1367_MONOMER or MetaCyc_GHMO_1184_MONOMER or MetaCyc_GHMO_2596_MONOMER or MetaCyc_GHMO_3981_MONOMER or MetaCyc_GHMO_4191_MONOMER.
- 2 H(+) + 2-iminoacetate + 5'-deoxyadenosine + L-methionine zwitterion + 4-methylphenol + an oxidized electron acceptor <-> S-adenosyl-L-methionine + AH2 + L-tyrosine zwitterion in the intracellular. MNXR57578_i (EC 4.1.99.19), no gene assigned.
- H2O + carbon monoxide + an oxidized electron acceptor <-> CO(2) + AH2 in the intracellular. MNXR58298_i (EC 1.2.99.2), encoded by MetaCyc_GHMO_911_MONOMER or MetaCyc_GHMO_1791_MONOMER or MetaCyc_GHMO_2358_MONOMER or MetaCyc_GHMO_2359_MONOMER or MetaCyc_GHMO_2360_MONOMER.
- H(+) + all-trans-Heptaprenyl diphosphate + 1,4-dihydroxy-2-naphthoate <-> diphosphate(3-) + CO(2) + demethylmenaquinol-7 in the intracellular. MNXR63708_i (EC 2.5.1.74), no gene assigned.
- H(+) + menaquinol-7 + S-adenosyl-L-homocysteine <-> S-adenosyl-L-methionine + demethylmenaquinol-7 in the intracellular. MNXR62488_i (EC 2.1.1.163), encoded by MetaCyc_GHMO_3476_MONOMER.
- S-adenosyl-L-homocysteine + a methylated methyl acceptor <-> S-adenosyl-L-methionine + a demethylated methyl acceptor in the intracellular. MNXR49698_i (EC 2.1.1.-), no gene assigned.
- H(+) + S-adenosyl-L-homocysteine + ubiquinol-8 <-> S-adenosyl-L-methionine + 3-demethylubiquinol-8 in the intracellular. MNXR1632_i (EC 2.1.1.64), no gene assigned.
- S-adenosyl-L-methionine + peptidyl-glutamate <-> a protein-L-glutamate--O5-methyl-ester + S-adenosyl-L-homocysteine in the intracellular. MNXR61903_i (EC 2.1.1.80), encoded by MetaCyc_GHMO_942_MONOMER.
- methanol + peptidyl-glutamate <-> a protein-L-glutamate--O5-methyl-ester + H2O in the intracellular. MNXR62022_i (EC 3.1.1.61), encoded by MetaCyc_GHMO_941_MONOMER.
- H(+) + S-adenosyl-L-homocysteine + tRNA containing 5-methylaminomethyl-2-thiouridylate <-> S-adenosyl-L-methionine + a tRNA containing 5-aminomethyl-2-thiouridine in the intracellular. S-adenosyl-L-methionine:tRNA 5-methylaminomethyl-2-thiouridine methyltransferase (EC 2.1.1.61), encoded by MetaCyc_GHMO_2337_MONOMER.
- H(+) + S-adenosyl-L-homocysteine + a tRNA containing 5-methyluridine54 <-> S-adenosyl-L-methionine + a tRNA uridine54 in the intracellular. MNXR64212_i (EC 2.1.1.35), encoded by MetaCyc_GHMO_327_MONOMER or MetaCyc_GHMO_875_MONOMER.
- H(+) + S-adenosyl-L-homocysteine + menaquinol-8 <-> S-adenosyl-L-methionine + 2-demethylmenaquinol-8 in the intracellular. MNXR710_i (EC 2.1.1.163), encoded by MetaCyc_GHMO_3476_MONOMER or MetaCyc_GHMO_4029_MONOMER.
- H(+) + 1,4-dihydroxy-2-naphthoate + all-trans-Octaprenyl diphosphate <-> diphosphate(3-) + CO(2) + 2-demethylmenaquinol-8 in the intracellular. MNXR55224_i (EC 2.5.1.74), encoded by MetaCyc_GHMO_4027_MONOMER.
- CO(2) + NH4(+) + an L-amino acid <-> N-carbamoyl-L-amino acid + H2O in the intracellular. N-carbamoyl-L-amino acid amidohydrolase (EC 3.5.1.87), encoded by MetaCyc_GHMO_1528_MONOMER or MetaCyc_GHMO_3590_MONOMER.
- glycine + a [glycine-cleavage complex H protein] N6-lipoyl-L-lysine <-> a [glycine-cleavage complex H protein] N6-aminomethyldihydrolipoyl-L-lysine + CO(2) in the intracellular. MNXR20389_i (EC 1.4.4.2), encoded by MetaCyc_GHMO_2414_MONOMER or MetaCyc_GHMO_2415_MONOMER.
- H(+) + 3-methyl-2-oxobutanoate <-> CO(2) + isobutyraldehyde in the intracellular. MNXR22886_i (EC 4.1.1.72), no gene assigned.
- H(+) + NADH(2-) + isobutyraldehyde <-> isobutanol + NAD(+) in the intracellular. MNXR22890_i (EC 1.1.1.1), encoded by MetaCyc_GHMO_2982_MONOMER or MetaCyc_GHMO_1188_MONOMER or MetaCyc_GHMO_1651_MONOMER or MetaCyc_GHMO_1652_MONOMER or MetaCyc_GHMO_2485_MONOMER or MetaCyc_GHMO_3966_MONOMER.
- H(+) + NADH(2-) + 3-dehydro-2-deoxy-D-gluconate <-> 2-deoxy-D-gluconate + NAD(+) in the intracellular. R04049 (EC 1.1.1.125), encoded by MetaCyc_GHMO_2584_MONOMER.
- H(+) + NADH(2-) + lipoamide <-> (R)-dihydrolipoamide + NAD(+) in the intracellular. Dihydrolipoamide:NAD+ oxidoreductase (EC 1.8.1.4), encoded by MetaCyc_GHMO_3759_MONOMER.
- H(+) + NADH(2-) + an [apo BCAA dehydrogenase E2 protein] N6-lipoyl-L-lysine <-> an [apo BCAA dehydrogenase E2 protein] N6-dihydrolipoyl-L-lysine + NAD(+) in the intracellular. MNXR22918_i (EC 1.8.1.4), encoded by MetaCyc_GHMO_3759_MONOMER.
- 2-methylbutanoyl-CoA + an [apo BCAA dehydrogenase E2 protein] N6-dihydrolipoyl-L-lysine <-> [lipoamide acyltransferase] N6-S-[2-methylbutanoyl]dihydrolipoyl-L-lysine + CoA in the intracellular. MNXR37192_i (EC 2.3.1.168), no gene assigned.
- (S)-3-methyl-2-oxovalerate + an [apo BCAA dehydrogenase E2 protein] N6-lipoyl-L-lysine <-> [lipoamide acyltransferase] N6-S-[2-methylbutanoyl]dihydrolipoyl-L-lysine + CO(2) in the intracellular. MNXR20554_i (EC 1.2.4.4), no gene assigned.
- H(+) + a 2(R)-hydroperoxy fatty acid <-> CO(2) + H2O + fatty aldehyde in the intracellular. MNXR63219_i, no gene assigned.
- H(+) + 3-oxo monocarboxylic acid <-> CO(2) + methyl ketone in the intracellular. MNXR62871_i (EC 4.1.1.-), no gene assigned.
- D-threo-isocitrate(3-) + NAD(+) <-> NADH(2-) + CO(2) + 2-oxoglutarate in the intracellular. MNXR3068_i (EC 1.1.1.286, 1.1.1.41), encoded by MetaCyc_GHMO_663_MONOMER.
- H(+) + NADH(2-) + 2-oxoglutarate <-> (R)-2-hydroxyglutarate + NAD(+) in the intracellular. MNXR583_i (EC 1.1.1.-), no gene assigned.
- 3 H(+) + acetate + 2-Hydroxyglutaryl-CoA <-> 4 H(+) + acetyl-CoA(4-) + (R)-2-hydroxyglutarate in the intracellular. MNXR58194_i (EC 2.8.3.12), no gene assigned.
- H(+) + ADP + phosphate + malonyl-CoA <-> acetyl-CoA(4-) + ATP + bicarbonate in the intracellular. MNXR61852_i (EC 6.4.1.2), encoded by MetaCyc_GHMO_4209_MONOMER or MetaCyc_GHMO_4210_MONOMER.
- oxaloacetate + phosphate <-> bicarbonate + phosphoenolpyruvate in the intracellular. MNXR6776_i (EC 4.1.1.31), no gene assigned.
- H(+) + a carboxylated-biotinylated [BCCP dimer] + ADP + phosphate <-> ATP + bicarbonate + a biotinylated [BCCP dimer] in the intracellular. MNXR20175_i (EC 6.3.4.14), encoded by MetaCyc_GHMO_2044_MONOMER or MetaCyc_GHMO_4211_MONOMER.
- 2 H(+) + carbamoyl phosphate(2-) + 2 ADP + phosphate <-> NH4(+) + 2 ATP + bicarbonate in the intracellular. R07641 (EC 6.3.4.16, 6.3.5.5), encoded by MetaCyc_GHMO_440_MONOMER or MetaCyc_GHMO_441_MONOMER or MetaCyc_GHMO_2520_MONOMER or MetaCyc_GHMO_2521_MONOMER.
- alpha-aminobutyric acid + H2O <-> 2-oxobutanoate + NH4(+) + 2 H(+) in the intracellular. RXN-14033, encoded by MetaCyc_GHMO_2760_MONOMER.
- NH4(+) + 2-oxobutanoate <-> L-homoserine zwitterion in the intracellular. MNXR5580_i (EC 4.4.1.1), encoded by MetaCyc_GHMO_2760_MONOMER.
- L-homoserine zwitterion <-> H(+) + 2-aminobut-2-enoate: C4H6NO2 + H2O in the intracellular. RXN-14049, encoded by MetaCyc_GHMO_2760_MONOMER.
- L-cystathionine dizwitterion <-> H(+) + 2-aminobut-2-enoate: C4H6NO2 + L-cysteine zwitterion in the intracellular. RXN-14048, encoded by MetaCyc_GHMO_2760_MONOMER.
- (5-hydroxyindol-3-yl)acetaldehyde + L-cysteine zwitterion <-> 5-hydroxyindole thiazolidine carboxylate + H2O in the intracellular. MNXR21031_i, no gene assigned.
- L-cysteine zwitterion + an L-cysteine desulfurase <-> L-alanine zwitterion + an [L-cysteine desulfurase]-S-sulfanyl-L-cysteine in the intracellular. MNXR24160_i (EC 2.8.1.7), encoded by MetaCyc_GHMO_1454_MONOMER or MetaCyc_GHMO_2338_MONOMER or MetaCyc_GHMO_2835_MONOMER or MetaCyc_GHMO_3327_MONOMER.
- AMP + an L-cysteine desulfurase + a thiocarboxy-adenylated-[ThiS-Protein] <-> an [L-cysteine desulfurase]-S-sulfanyl-L-cysteine + a carboxy-adenylated-[ThiS sulfur-carrier protein] in the intracellular. MNXR22265_i, no gene assigned.
- an L-cysteine desulfurase + S-sulfanyl-[acceptor] <-> an [L-cysteine desulfurase]-S-sulfanyl-L-cysteine + a sulfur acceptor in the intracellular. MNXR49618_i, encoded by MetaCyc_GHMO_1454_MONOMER or MetaCyc_GHMO_2338_MONOMER or MetaCyc_GHMO_2835_MONOMER or MetaCyc_GHMO_3327_MONOMER.
- H(+) + L-cysteine zwitterion + a sulfur acceptor <-> L-alanine zwitterion + S-sulfanyl-[acceptor] in the intracellular. MNXR62633_i (EC 2.8.1.7), encoded by MetaCyc_GHMO_1454_MONOMER or MetaCyc_GHMO_2338_MONOMER or MetaCyc_GHMO_2835_MONOMER or MetaCyc_GHMO_3327_MONOMER.
- H(+) + biotin + 2 5'-deoxyadenosine + 2 L-methionine zwitterion + an unsulfurated sulfur acceptor <-> dethiobiotin(1-) + 2 S-adenosyl-L-methionine + S-sulfanyl-[acceptor] in the intracellular. MNXR49040_i (EC 2.8.1.6), encoded by MetaCyc_GHMO_3832_MONOMER.
- S-adenosyl-L-homocysteine + precorrin-2(7-) <-> S-adenosyl-L-methionine + precorrin-1(8-) in the intracellular. MNXR6043_i (EC 2.1.1.107), encoded by MetaCyc_GHMO_3196_MONOMER.
- H(+) + S-adenosyl-L-homocysteine + precorrin-1(8-) <-> S-adenosyl-L-methionine + uroporphyrinogen III(8-) in the intracellular. S-adenosyl-L-methionine:uroporphyrinogen-III C-methyltransferase (EC 2.1.1.107), encoded by MetaCyc_GHMO_3196_MONOMER.
- H(+) + 2 S-adenosyl-L-homocysteine + precorrin-2(7-) <-> 2 S-adenosyl-L-methionine + uroporphyrinogen III(8-) in the intracellular. MNXR5286_i (EC 2.1.1.107), encoded by MetaCyc_GHMO_3196_MONOMER.
- precorrin-7: C44H52N4O14 + S-adenosyl-L-methionine <-> precorrin-8X(7-) + S-adenosyl-L-homocysteine + 2 H(+) in the intracellular. RXN-13826, encoded by MetaCyc_GHMO_3190_MONOMER.
- precorrin-6B + S-adenosyl-L-methionine <-> precorrin-7: C44H52N4O14 + S-adenosyl-L-homocysteine + CO(2) + 3 H(+) in the intracellular. RXN-13824, encoded by MetaCyc_GHMO_3190_MONOMER.
- H(+) + S-adenosyl-L-homocysteine + cobalt-precorrin-3 <-> S-adenosyl-L-methionine + cobalt-precorrin-2 in the intracellular. MNXR37815_i (EC 2.1.1.151), encoded by MetaCyc_GHMO_3188_MONOMER.
- 4 H(+) + cobalt-precorrin-2 <-> precorrin-2(7-) + Co(2+) in the intracellular. MNXR63613_i (EC 4.99.1.3), encoded by MetaCyc_GHMO_3184_MONOMER.
- 2 H(+) + NADH(2-) + sirohydrochlorin <-> H(+) + precorrin-2(7-) + NAD(+) in the intracellular. MNXR61936_i (EC 1.3.1.76), encoded by MetaCyc_GHMO_3198_MONOMER.
- H(+) + precorrin-3A(7-) + S-adenosyl-L-homocysteine <-> S-adenosyl-L-methionine + precorrin-2(7-) in the intracellular. MNXR4115_i (EC 2.1.1.130), encoded by MetaCyc_GHMO_3185_MONOMER.
- S-adenosyl-L-homocysteine + cobalt-precorrin-5A <-> S-adenosyl-L-methionine + cobalt-precorrin-4 in the intracellular. MNXR37817_i (EC 2.1.1.133), encoded by MetaCyc_GHMO_3187_MONOMER.
- H(+) + S-adenosyl-L-methionine + cobalt-precorrin-3 <-> S-adenosyl-L-homocysteine + cobalt-precorrin-4 in the intracellular. MNXR37816_i (EC 2.1.1.131), encoded by MetaCyc_GHMO_3185_MONOMER.
- 2 H(+) + precorrin-4(8-) + S-adenosyl-L-homocysteine <-> S-adenosyl-L-methionine + precorrin-3B in the intracellular. MNXR36765_i (EC 2.1.1.131), encoded by MetaCyc_GHMO_3185_MONOMER.
- H2O + NAD(+) + precorrin-3B <-> H(+) + NADH(2-) + precorrin-3A(7-) + dioxygen in the intracellular. MNXR37261_i (EC 1.14.13.83), no gene assigned.
- H(+) + NADH(2-) + a [2-oxoglutarate dehydrogenase E2 protein] N6-lipoyl-L-lysine <-> a [2-oxoglutarate dehydrogenase E2 protein] N6-dihydrolipoyl-L-lysine + NAD(+) in the intracellular. MNXR22917_i (EC 1.8.1.4), encoded by MetaCyc_GHMO_3759_MONOMER.
- H(+) + NADH(2-) + a [lipoyl-carrier protein] N6-lipoyl-L-lysine <-> a [lipoyl-carrier protein] N6-dihydrolipoyl-L-lysine + NAD(+) in the intracellular. MNXR61473_i (EC 1.8.1.4), encoded by MetaCyc_GHMO_3759_MONOMER.
- DNA + NAD(+) + (deoxynucleotides)(m) <-> AMP + beta-nicotinamide D-ribonucleotide + (deoxynucleotides)(m) in the intracellular. MNXR61938_i (EC 6.5.1.2), encoded by MetaCyc_GHMO_3696_MONOMER.
- 2 H(+) + NADH(2-) + urate <-> 9H-xanthine + H2O + NAD(+) in the intracellular. MNXR26379_i (EC 1.17.1.4), encoded by MetaCyc_GHMO_2387_MONOMER or MetaCyc_GHMO_2991_MONOMER or MetaCyc_GHMO_2388_MONOMER or MetaCyc_GHMO_2389_MONOMER.
- H(+) + NADH(2-) + 3-oxo-fatty acyl-CoA(4-) <-> a (3S)-3-hydroxyacyl-CoA + NAD(+) in the intracellular. MNXR61444_i (EC 1.1.1.211, 1.1.1.35), no gene assigned.
- H2O + a trans-2-enoyl-CoA <-> a (3S)-3-hydroxyacyl-CoA in the intracellular. MNXR20333_i (EC 4.2.1.17, 4.2.1.74), no gene assigned.
- a (3R)-3-hydroxyacyl-CoA <-> a (3S)-3-hydroxyacyl-CoA in the intracellular. MNXR20609_i (EC 5.1.2.3), no gene assigned.
- NAD(+) <-> cyclic ADP-ribose: C15H20N5O13P2 + nicotinamide in the intracellular. RXN-13872, no gene assigned.
- cyclic ADP-ribose: C15H20N5O13P2 + H2O <-> ADP-D-ribose + H(+) in the intracellular. RXN-13873, no gene assigned.
- ADP-D-ribosyl-(dinitrogen reductase) <-> a dinitrogen reductase + ADP-D-ribose in the intracellular. MNXR19817_i (EC 3.2.2.24), encoded by MetaCyc_GHMO_1997_MONOMER.
- NADH(2-) + 3-ammonio-2-oxopropyl phosphate(1-) + CO(2) <-> 4-(phosphonooxy)-L-threonine + NAD(+) in the intracellular. 4-(phosphonooxy)threonine:NAD oxidoreductase (EC 1.1.1.262), encoded by MetaCyc_GHMO_385_MONOMER.
- CoA + (S)-3-methyl-2-oxovalerate + NAD(+) <-> NADH(2-) + CO(2) + 2-methylbutanoyl-CoA in the intracellular. (S)-3-methyl-2-oxopentanoate:NAD+ 2-oxidoreductase (CoA-methylbutanoylating) (EC 1.2.1.-, 1.2.1.25), encoded by MetaCyc_GHMO_3759_MONOMER.
- an oxidized electron-transfer flavoprotein + 2-methylbutanoyl-CoA <-> a reduced electron-transfer flavoprotein + 2-methylbut-2-enoyl-CoA in the intracellular. MNXR36760_i (EC 1.3.8.5), no gene assigned.
- crotonoyl-CoA(4-) + a reduced electron-transfer flavoprotein <-> an oxidized electron-transfer flavoprotein + butanoyl-CoA in the intracellular. MNXR20180_i (EC 1.3.8.1), no gene assigned.
- an oxidized electron-transfer flavoprotein + decanoyl-CoA <-> a reduced electron-transfer flavoprotein + trans-dec-2-enoyl-CoA in the intracellular. MNXR63112_i (EC 1.3.8.7), encoded by MetaCyc_GHMO_3941_MONOMER or MetaCyc_GHMO_3943_MONOMER.
- an oxidized electron-transfer flavoprotein + a medium-chain 2,3,4-saturated fatty acyl CoA <-> a reduced electron-transfer flavoprotein + a medium-chain trans-2,3-dehydroacyl-CoA in the intracellular. MNXR62459_i (EC 1.3.8.7), encoded by MetaCyc_GHMO_3941_MONOMER or MetaCyc_GHMO_3943_MONOMER.
- an oxidized electron-transfer flavoprotein + a 2,3,4-saturated fatty acyl CoA <-> a reduced electron-transfer flavoprotein + a trans-2-enoyl-CoA in the intracellular. MNXR61857_i (EC 1.3.8.-), encoded by MetaCyc_GHMO_3941_MONOMER or MetaCyc_GHMO_3943_MONOMER.
- a cis-3-enoyl-CoA <-> a trans-2-enoyl-CoA in the intracellular. MNXR20332_i (EC 5.3.3.8), no gene assigned.
- H2O + 2-methylbut-2-enoyl-CoA <-> 2-methyl-3-hydroxybutyryl-CoA in the intracellular. MNXR64201_i (EC 4.2.1.17), no gene assigned.
- H(+) + NADH(2-) + 2-methylacetoacetyl-CoA(4-) <-> 2-methyl-3-hydroxybutyryl-CoA + NAD(+) in the intracellular. MNXR61443_i (EC 1.1.1.178), no gene assigned.
- H(+) + NADH(2-) + a crotonyl-[acp] <-> a butyryl-[acp] + NAD(+) in the intracellular. MNXR23948_i (EC 1.3.1.9), encoded by MetaCyc_GHMO_4217_MONOMER.
- H(+) + a butyryl-[acp] + malonyl-CoA <-> CoA + CO(2) + a 3-oxo-hexanoyl-[acp] in the intracellular. MNXR63792_i (EC 2.3.1.41), encoded by MetaCyc_GHMO_4214_MONOMER or MetaCyc_GHMO_4218_MONOMER.
- CO(2) + a 3-oxo-hexanoyl-[acp] + holo-[acyl-carrier protein] <-> a butyryl-[acp] + a malonyl-[acp] in the intracellular. MNXR37880_i (EC 2.3.1.41), encoded by MetaCyc_GHMO_4214_MONOMER or MetaCyc_GHMO_4218_MONOMER.
- CO(2) + a 3-oxo-myristoyl-[acp] + holo-[acyl-carrier protein] <-> a dodecanoyl-[acp] + a malonyl-[acp] in the intracellular. MNXR37884_i (EC 2.3.1.41), encoded by MetaCyc_GHMO_4214_MONOMER or MetaCyc_GHMO_4218_MONOMER.
- CO(2) + a 3-oxo-octanoyl-[acp] + holo-[acyl-carrier protein] <-> a malonyl-[acp] + a hexanoyl-[acp] in the intracellular. MNXR37881_i (EC 2.3.1.41), encoded by MetaCyc_GHMO_4214_MONOMER or MetaCyc_GHMO_4218_MONOMER.
- CoA + CO(2) + a 3-oxo-behenoyl-[acp] <-> icosanoyl-CoA(4-) + a malonyl-[acp] in the intracellular. MNXR24531_i (EC 2.3.1.41), encoded by MetaCyc_GHMO_4214_MONOMER or MetaCyc_GHMO_4218_MONOMER.
- CO(2) + a 3-oxo-decanoyl-[acp] + holo-[acyl-carrier protein] <-> an octanoyl-[acp] + a malonyl-[acp] in the intracellular. MNXR37882_i (EC 2.3.1.41), encoded by MetaCyc_GHMO_4214_MONOMER or MetaCyc_GHMO_4218_MONOMER.
- H(+) + an octanoyl-[acp] + malonyl-CoA <-> CoA + CO(2) + a 3-oxo-decanoyl-[acp] in the intracellular. MNXR63794_i (EC 2.3.1.41), encoded by MetaCyc_GHMO_4214_MONOMER or MetaCyc_GHMO_4218_MONOMER.
- 2 H(+) + 2-Methyl-4-amino-5-hydroxymethylpyrimidine diphosphate + 2-(2-carboxy-4-methylthiazol-5-yl)ethyl phosphate <-> diphosphate(3-) + CO(2) + thiamine(1+) monophosphate(2-) in the intracellular. MNXR62640_i (EC 2.5.1.3), encoded by MetaCyc_GHMO_1344_MONOMER or MetaCyc_GHMO_3305_MONOMER.
- 2 H(+) + 2-Methyl-4-amino-5-hydroxymethylpyrimidine diphosphate + (R,Z)- 2-(2-carboxy-4-methylthiazol-5(2H)-ylidene)ethyl phosphate <-> diphosphate(3-) + CO(2) + thiamine(1+) monophosphate(2-) in the intracellular. MNXR62641_i (EC 2.5.1.3), encoded by MetaCyc_GHMO_1344_MONOMER or MetaCyc_GHMO_3305_MONOMER.
- H(+) + a dodecanoyl-[acp] + malonyl-CoA <-> CoA + CO(2) + a 3-oxo-myristoyl-[acp] in the intracellular. MNXR63796_i (EC 2.3.1.41), encoded by MetaCyc_GHMO_4214_MONOMER or MetaCyc_GHMO_4218_MONOMER.
- CO(2) + a 3-oxo-dodecanoyl-[acp] + holo-[acyl-carrier protein] <-> a decanoyl-[acp] + a malonyl-[acp] in the intracellular. MNXR37883_i (EC 2.3.1.41), encoded by MetaCyc_GHMO_4214_MONOMER or MetaCyc_GHMO_4218_MONOMER.
- H(+) + a decanoyl-[acp] + malonyl-CoA <-> CoA + CO(2) + a 3-oxo-dodecanoyl-[acp] in the intracellular. MNXR63795_i (EC 2.3.1.41), encoded by MetaCyc_GHMO_4214_MONOMER or MetaCyc_GHMO_4218_MONOMER.
- a cis-delta19-C38:1-[acp] + a malonyl-[acp] <-> a cis-delta21-3-oxo-C40:1-[acp] + CO(2) + holo-[acyl-carrier protein] in the intracellular. MNXR64018_i (EC 2.3.1.41), encoded by MetaCyc_GHMO_4214_MONOMER or MetaCyc_GHMO_4218_MONOMER.
- H(+) + a cis-delta21-3-oxo-C40:1-[acp] + NADPH <-> a cis-delta21-3-hydroxyC40:1-[acp] + NADP(+) in the intracellular. MNXR64043_i (EC 1.1.1.100), no gene assigned.
- H(+) + NADPH + acetoacetyl-CoA <-> (R)-3-hydroxybutanoyl-CoA(4-) + NADP(+) in the intracellular. MNXR63284_i (EC 1.1.1.36), no gene assigned.
- H(+) + a cis-vaccen-2-enoyl-[acp] + NADPH <-> a cis-vaccenoyl-[acp] + NADP(+) in the intracellular. MNXR23894_i, no gene assigned.
- H(+) + cis-vaccenate + holo-[acyl-carrier protein] <-> a cis-vaccenoyl-[acp] + H2O in the intracellular. MNXR37890_i (EC 3.1.2.14), no gene assigned.
- H(+) + a trans-Δ3-cis-Δ7-tetradecenoyl-[acp] + NADPH <-> a cis-Δ7-tetradecenoyl-[acp] + NADP(+) in the intracellular. MNXR20967_i (EC 1.3.1.10), no gene assigned.
- a 3-oxo-cis-Δ9-hexadecenoyl-[acp] + CO(2) + holo-[acyl-carrier protein] <-> a cis-Δ7-tetradecenoyl-[acp] + a malonyl-[acp] in the intracellular. MNXR37316_i (EC 2.3.1.41), encoded by MetaCyc_GHMO_4214_MONOMER or MetaCyc_GHMO_4218_MONOMER.
- a palmitoyl-[acp] + a malonyl-[acp] <-> a 3-oxo-stearoyl-[acp] + CO(2) + holo-[acyl-carrier protein] in the intracellular. RXN3O-1803, encoded by MetaCyc_GHMO_4214_MONOMER or MetaCyc_GHMO_4218_MONOMER.
- H(+) + a palmitoyl-[acp] + malonyl-CoA <-> a 3-oxo-stearoyl-[acp] + CoA + CO(2) in the intracellular. MNXR63788_i (EC 2.3.1.41), encoded by MetaCyc_GHMO_4214_MONOMER or MetaCyc_GHMO_4218_MONOMER.
- H(+) + a 3-oxo-stearoyl-[acp] + NADPH <-> a (R)-3-hydroxystearoyl-[acp] + NADP(+) in the intracellular. MNXR23932_i (EC 1.1.1.100), encoded by MetaCyc_GHMO_3493_MONOMER or MetaCyc_GHMO_4215_MONOMER.
- a trans-octadec-2-enoyl-[acp] + H2O <-> a (R)-3-hydroxystearoyl-[acp] in the intracellular. MNXR23933_i (EC 4.2.1.59), no gene assigned.
- H(+) + a trans-Δ3-cis-Δ9-hexadecenoyl-[acp] + NADPH <-> NADP(+) + a palmitoleoyl-[acp] in the intracellular. MNXR20971_i (EC 1.3.1.10), no gene assigned.
- H(+) + a trans-2-enoyl-[acyl-carrier protein] + NADPH <-> NADP(+) + a 2,3,4-saturated fatty acyl-[acp] in the intracellular. MNXR20331_i (EC 1.3.1.10), no gene assigned.
- CO(2) + a 3-oxoacyl-[acp] + holo-[acyl-carrier protein] <-> a 2,3,4-saturated fatty acyl-[acp] + a malonyl-[acp] in the intracellular. MNXR36837_i (EC 2.3.1.41), encoded by MetaCyc_GHMO_4214_MONOMER or MetaCyc_GHMO_4218_MONOMER.
- H(+) + NADH(2-) + a trans-2-enoyl-[acyl-carrier protein] <-> a 2,3,4-saturated fatty acyl-[acp] + NAD(+) in the intracellular. MNXR20330_i (EC 1.3.1.9), encoded by MetaCyc_GHMO_4217_MONOMER.
- H(+) + NADH(2-) + a trans-Δ2-decenoyl-[acp] <-> a decanoyl-[acp] + NAD(+) in the intracellular. MNXR23951_i (EC 1.3.1.9), encoded by MetaCyc_GHMO_4217_MONOMER.